# Pinene, camphor and geraniol degradation - Acidovorax carolinensis NA2
KEGG pathway acid00907
Organism: Acidovorax carolinensis NA2 (Prokaryotes > Bacteria > Betaproteobacteria > Acidovorax)
The steps and any description are KEGG's general ones. This genome's genes are matched to them by orthology.
Class: Metabolism > Metabolism of terpenoids and polyketides

## Reactions
  3-Hydroxy-3-(4-methylpent-3-en-1-yl)glutaryl-CoA => 7-Methyl-3-oxo-6-octenoyl-CoA. 3-Hydroxy-3-(4-methylpent-3-en-1-yl)glutaryl-CoA <=> 7-Methyl-3-oxo-6-octenoyl-CoA + Acetate (R08090, EC 4.1.3.4). Catalysed by hydroxymethylglutaryl-CoA lyase: CBP33_07990, CBP33_12945, CBP33_15725.
  7-Methyl-3-oxo-6-octenoyl-CoA => 5-Methylhex-4-enoyl-CoA. 7-Methyl-3-oxo-6-octenoyl-CoA + CoA <=> 5-Methylhex-4-enoyl-CoA + Acetyl-CoA (R08091, EC 2.3.1.16). Catalysed by acetyl-CoA acyltransferase: CBP33_00680, CBP33_02720, CBP33_08760.
  (2E)-5-Methylhexa-2,4-dienoyl-CoA => 3-Hydroxy-5-methylhex-4-enoyl-CoA. (2E)-5-Methylhexa-2,4-dienoyl-CoA + H2O <=> 3-Hydroxy-5-methylhex-4-enoyl-CoA (R08093, EC 4.2.1.17). Catalysed by enoyl-CoA hydratase: CBP33_03630.
  5-Methyl-3-oxo-4-hexenoyl-CoA => 3-Methylcrotonyl-CoA. 5-Methyl-3-oxo-4-hexenoyl-CoA + CoA <=> 3-Methylcrotonyl-CoA + Acetyl-CoA (R08095, EC 2.3.1.16). Catalysed by acetyl-CoA acyltransferase: CBP33_00680, CBP33_02720, CBP33_08760.
  cis-2-Methyl-5-isopropylhexa-2,5-dienoyl-CoA => 3-Hydroxy-2,6-dimethyl-5-methylene-heptanoyl-CoA. cis-2-Methyl-5-isopropylhexa-2,5-dienoyl-CoA + H2O <=> 3-Hydroxy-2,6-dimethyl-5-methylene-heptanoyl-CoA (R06411, EC 4.2.1.17). Catalysed by enoyl-CoA hydratase: CBP33_03630.
  trans-2-Methyl-5-isopropylhexa-2,5-dienoyl-CoA => 3-Hydroxy-2,6-dimethyl-5-methylene-heptanoyl-CoA. trans-2-Methyl-5-isopropylhexa-2,5-dienoyl-CoA + H2O <=> 3-Hydroxy-2,6-dimethyl-5-methylene-heptanoyl-CoA (R06412, EC 4.2.1.17). Catalysed by enoyl-CoA hydratase: CBP33_03630.
